UDP-N-acetyl-alpha-D-glucosamine biosynthesis in Luteimonas deserti

Class: Nucleotide-sugar biosynthesis. Proteins placed by automatic annotation (unreviewed entries).

Sub-pathway: UDP-N-acetyl-alpha-D-glucosamine from N-acetyl-alpha-D-glucosamine 1-phosphate
Step 1 of 1: UDP-N-acetylglucosamine diphosphorylase (EC 2.7.7.23); glucosamine-1-phosphate N-acetyltransferase (EC 2.3.1.157). Genes: glmU (H0E82_12395, A0A7Z0QRK3)
  N-acetyl-alpha-D-glucosamine 1-phosphate + UTP + H(+) = UDP-N-acetyl-alpha-D-glucosamine + diphosphate [RHEA:13509]
  alpha-D-glucosamine 1-phosphate + acetyl-CoA = N-acetyl-alpha-D-glucosamine 1-phosphate + CoA + H(+) [RHEA:13725]
